Tetrahydrofolate interconversion in Alteripontixanthobacter maritimus

Class: One-carbon metabolism. Proteins placed by automatic annotation (unreviewed entries).

Member: glycine hydroxymethyltransferase (EC 2.1.2.1); D-alanine 2-hydroxymethyltransferase (EC 2.1.2.7). Genes: glyA (HME9302_01061, A0A369Q8I8)
  (6R)-5,10-methylene-5,6,7,8-tetrahydrofolate + glycine + H2O = (6S)-5,6,7,8-tetrahydrofolate + L-serine [RHEA:15481]
  (6R)-5,10-methylene-5,6,7,8-tetrahydrofolate + D-alanine + H2O = 2-methylserine + (6S)-5,6,7,8-tetrahydrofolate [RHEA:10064]
Member: methylenetetrahydrofolate reductase (NADH) (EC 1.5.1.54); methylenetetrahydrofolate reductase [NAD(P)H] (EC 1.5.1.20). Genes: metF (HME9302_01953, A0A369QBX4)
  (6S)-5-methyl-5,6,7,8-tetrahydrofolate + NAD(+) = (6R)-5,10-methylene-5,6,7,8-tetrahydrofolate + NADH + H(+) [RHEA:19821]
Member: methenyltetrahydrofolate cyclohydrolase (EC 3.5.4.9); methylenetetrahydrofolate dehydrogenase (NADP(+)) (EC 1.5.1.5). Genes: folD (HME9302_00145, A0A369Q9K1)
  (6R)-5,10-methenyltetrahydrofolate + H2O = (6R)-10-formyltetrahydrofolate + H(+) [RHEA:23700]
  (6R)-5,10-methylene-5,6,7,8-tetrahydrofolate + NADP(+) = (6R)-5,10-methenyltetrahydrofolate + NADPH [RHEA:22812]
